Acetobacter pasteurianus IFO 3283-07

Carbohydrate-active enzymes of this genome, by CAZy family (locus or protein name [GenBank protein]).
Taxonomy ID: 634454
Lineage: cellular organisms; Bacteria; Pseudomonadati; Pseudomonadota; Alphaproteobacteria; Acetobacterales; Acetobacteraceae; Acetobacter; Acetobacter pasteurianus
Glycoside Hydrolases (GH) in 18 proteins; GlycosylTransferases (GT) in 44 proteins; Carbohydrate Esterases (CE) in 3 proteins; Carbohydrate-Binding Modules (CBM) in 5 proteins

GH13
  APA07_20790 [BAI06299.1]
GH20
  APA07_04270 [BAI04677.1]
GH23
  APA07_04000 [BAI04650.1]
  APA07_23030 [BAI06513.1]
  APA07_12090 [BAI05455.1]
  APA07_22950 [BAI06505.1]
  APA07_25460 [BAI06747.1]
GH24
  APA07_19980 [BAI06218.1]
GH37
  APA07_12690 [BAI05514.1]
GH94
  APA07_13220 [BAI05567.1]
GH103
  APA07_11420 [BAI05388.1]
GH144
  APA07_24960 [BAI06698.1]
GH186
  APA07_00470 (MdoG) [BAI04303.1]
GHnc
  APA07_42740 [BAI07156.1]
GT2
  APA07_00480 (MdoH) [BAI04304.1]
  APA07_01990 [BAI04452.1]
  APA07_02460 [BAI04497.1]
  APA07_15510 [BAI05788.1]
  APA07_16880 [BAI05916.1]
  APA07_17550 [BAI05982.1]
  APA07_17560 [BAI05983.1]
  APA07_17600 [BAI05987.1]
  APA07_21220 [BAI06335.1]
  APA07_24580 [BAI06661.1]
  APA07_25940 [BAI06788.1]
GT2+GT4
  APA07_02360 [BAI04487.1]
GT2+GTnc
  APA07_24442 [BAI06646.1]
GT4
  APA07_08730 [BAI05119.1]
  APA07_17350 [BAI05962.1]
  APA07_19330 [BAI06156.1]
  APA07_19710 [BAI06193.1]
  APA07_24420 [BAI06644.1]
  APA07_25840 [BAI06778.1]
  APA07_25970 [BAI06791.1]
  APA07_41620 [BAI07044.1]
  APA07_17650 [BAI05990.1]
  APA07_19340 [BAI06157.1]
GT4+GT2
  APA07_26490 [BAI06841.1]
GT4+GT4
  APA07_26470 [BAI06839.1]
GT5
  APA07_20820 [BAI06302.1]
GT9
  APA07_19690 [BAI06191.1]
  APA07_17340 [BAI05961.1]
GT17+CBM47
  APA07_18270 [BAI06051.1]
GT19
  APA07_17390 [BAI05966.1]
GT20
  APA07_02340 [BAI04485.1]
GT21
  APA07_03950 [BAI04645.1]
GT28
  APA07_18990 [BAI06122.1]
GT30
  APA07_11670 [BAI05413.1]
GT51
  APA07_00650 [BAI04321.1]
GT84+GH189
  APA07_13210 (fragment) [BAI05566.1]
GT112
  APA07_01510 [BAI04405.1]
  APA07_04310 [BAI04681.1]
GT119
  APA07_00720 (RodA) [BAI04328.1]
  APA07_18980 (FtsW) [BAI06121.1]
GTnc
  APA07_03500 [BAI04600.1]
CE4
  APA07_12940 [BAI05539.1]
CE9
  APA07_00490 [BAI04305.1]
CE11
  APA07_19060 [BAI06129.1]
CBM47
  APA07_08870 [BAI05133.1]
CBM48+GH13
  APA07_20800 [BAI06300.1]
  APA07_20810 [BAI06301.1]
  APA07_20830 [BAI06303.1]